Organism: Cebus imitator. Proteins placed by automatic annotation (unreviewed entries).

Member: tetrahydrofolate synthase (EC 6.3.2.17). Genes: FPGS (A0A2K5SI88)
  (6S)-5,6,7,8-tetrahydrofolyl-(gamma-L-Glu)(n) + L-glutamate + ATP = (6S)-5,6,7,8-tetrahydrofolyl-(gamma-L-Glu)(n+1) + ADP + phosphate + H(+) [RHEA:10580]
Other members. Genes: FPGS (A0A2K5SI96)

Pathway: tetrahydrofolylpolyglutamate biosynthesis (cofactor biosynthesis) in Cebus imitator.
